L-threonine biosynthesis in Neoaquamicrobium microcysteis

Class: Amino-acid biosynthesis. Proteins placed by automatic annotation (unreviewed entries).

Sub-pathway: L-threonine from L-aspartate
Step 1 of 5: aspartate kinase (EC 2.7.2.4). Genes: FY036_20845 (A0A5D4GQU5)
  L-aspartate + ATP = 4-phospho-L-aspartate + ADP [RHEA:23776]
Step 2 of 5: aspartate-semialdehyde dehydrogenase (EC 1.2.1.11). Genes: asd (FY036_14010, A0A5D4GTZ2)
  L-aspartate 4-semialdehyde + phosphate + NADP(+) = 4-phospho-L-aspartate + NADPH + H(+) [RHEA:24284]
Step 4 of 5: homoserine kinase (EC 2.7.1.39). Genes: thrB (FY036_12280, A0A5D4GV41)
  L-homoserine + ATP = O-phospho-L-homoserine + ADP + H(+) [RHEA:13985]
Step 5 of 5: threonine synthase (EC 4.2.3.1). Genes: FY036_12240 (A0A5D4GUQ7)
  O-phospho-L-homoserine + H2O = L-threonine + phosphate [RHEA:10840]

Not placed at a step:
Other members. Genes: FY036_16465 (A0A5D4GQK0)
